Glycolysis in Kingdonia uniflora

Class: Carbohydrate degradation. Proteins placed by automatic annotation (unreviewed entries).

Sub-pathway: D-glyceraldehyde 3-phosphate and glycerone phosphate from D-glucose
Step 1 of 4: hexokinase (EC 2.7.1.1). Genes: GIB67_027898 (A0A7J7LGQ6), GIB67_010210 (A0A7J7NB37)
  a D-hexose + ATP = a D-hexose 6-phosphate + ADP + H(+) [RHEA:22740]
  D-fructose + ATP = D-fructose 6-phosphate + ADP + H(+) [RHEA:16125]
Step 2 of 4: glucose-6-phosphate isomerase (EC 5.3.1.9). Genes: pgi (GIB67_004160, A0A7J7LMG8), pgi (GIB67_019620, A0A7J7N0Y2), pgi (GIB67_005491, A0A7J7NHC3), pgi (GIB67_004014, A0A7J7NRN1)
  alpha-D-glucose 6-phosphate = beta-D-fructose 6-phosphate [RHEA:11816]
Step 3 of 4: diphosphate--fructose-6-phosphate 1-phosphotransferase (EC 2.7.1.90). Genes: PFP-BETA (GIB67_026922, A0A7J7P179), PFP-ALPHA (GIB67_033756, A0A7J7P519)
  beta-D-fructose 6-phosphate + diphosphate = beta-D-fructose 1,6-bisphosphate + phosphate + H(+) [RHEA:13613]
Step 3 of 4: 6-phosphofructokinase (EC 2.7.1.11). Genes: GIB67_001771 (A0A7J7LBY0), GIB67_008649 (A0A7J7M583), GIB67_023721 (A0A7J7MGQ0), PFK (GIB67_000521, A0A7J7MIE8), PFK (GIB67_022184, A0A7J7MVR5), PFK (GIB67_019606, A0A7J7N0K5), PFK (GIB67_037461, A0A7J7N9W1), PFK (GIB67_028759, A0A7J7NQ97), GIB67_015709 (A0A7J7NU80), GIB67_002738 (A0A7J7P8D6)
  beta-D-fructose 6-phosphate + ATP = beta-D-fructose 1,6-bisphosphate + ADP + H(+) [RHEA:16109]
Step 4 of 4: fructose-bisphosphate aldolase (EC 4.1.2.13). Genes: GIB67_028653 (A0A7J7L1L4), GIB67_004883 (A0A7J7LNU4), GIB67_024238 (A0A7J7LZL6), GIB67_023169 (A0A7J7MC58), GIB67_023185 (A0A7J7MC76), GIB67_023183 (A0A7J7MC92), GIB67_001077 (A0A7J7MGG1), GIB67_022434 (A0A7J7MU42), GIB67_037554 (A0A7J7NB75), GIB67_012957 (A0A7J7NGC7), GIB67_012959 (A0A7J7NGF1)
  beta-D-fructose 1,6-bisphosphate = D-glyceraldehyde 3-phosphate + dihydroxyacetone phosphate [RHEA:14729]

Sub-pathway: pyruvate from D-glyceraldehyde 3-phosphate
Step 3 of 5: phosphoglycerate mutase (2,3-diphosphoglycerate-dependent) (EC 5.4.2.11); phosphoglycerate mutase (2,3-diphosphoglycerate-independent) (EC 5.4.2.12). Genes: GIB67_030279 (A0A7J7M6T9)
  (2R)-2-phosphoglycerate = (2R)-3-phosphoglycerate [RHEA:15901]
Step 5 of 5: pyruvate kinase (EC 2.7.1.40). Genes: GIB67_013550 (A0A7J7KUW2), GIB67_007499 (A0A7J7LVY8), GIB67_034096 (A0A7J7M692), GIB67_020788 (A0A7J7M750), GIB67_015256 (A0A7J7MT40), GIB67_008551 (A0A7J7N433), GIB67_008230 (A0A7J7N4H1), GIB67_008401 (A0A7J7N5F6), GIB67_027564 (A0A7J7NKZ5)
  pyruvate + ATP = phosphoenolpyruvate + ADP + H(+) [RHEA:18157]

Not placed at a step:
Other members. Genes: GIB67_005785 (A0A7J7KVK2), GIB67_014106 (A0A7J7KXJ4), GIB67_018708 (A0A7J7L261), GIB67_022006 (A0A7J7L5K6), GIB67_019419 (A0A7J7L6S3), GIB67_042275 (A0A7J7LE90), GIB67_006467 (A0A7J7LEN9), GIB67_023297 (A0A7J7LG33), GIB67_033813 (A0A7J7LIA6), GIB67_003865 (A0A7J7LK20), GIB67_000232 (A0A7J7LMX9), GIB67_001894 (A0A7J7LQG3), GIB67_041465 (A0A7J7LRU6), GIB67_003242 (A0A7J7LTY6), GIB67_011696 (A0A7J7LUI2), GIB67_011694 (A0A7J7LUK8), GIB67_007517 (A0A7J7LVX9), GIB67_036715 (A0A7J7LWG5), GIB67_018621 (A0A7J7M2F5), GIB67_010399 (A0A7J7MAA7), GIB67_034768 (A0A7J7MDS3), GIB67_015257 (A0A7J7MSP8), GIB67_014975 (A0A7J7MTD9), GIB67_032056 (A0A7J7MWJ7), GIB67_013227 (A0A7J7N3N7), GIB67_002593 (A0A7J7N431), GIB67_015981 (A0A7J7NCJ5), GIB67_042686 (A0A7J7NE41), GIB67_023846 (A0A7J7NG22), GIB67_020554 (A0A7J7NLW5), GIB67_038538 (A0A7J7NPC8), GIB67_038713 (A0A7J7NT04), GIB67_015761 (A0A7J7NUH1), GIB67_041986 (A0A7J7NZZ0), GIB67_042911 (A0A7J7P349), GIB67_042912 (A0A7J7P3M3), GIB67_022201 (A0A7J7P7M3), GIB67_032621 (A0A7J7P9Y7), GIB67_027775 (A0A7J7PBZ8), GIB67_027777 (A0A7J7PC08)
